Organism: Acinetobacter wuhouensis. Proteins placed by automatic annotation (unreviewed entries).

Sub-pathway: glutaryl-CoA from L-lysine
Step 6 of 6: dihydrolipoyllysine-residue succinyltransferase (EC 2.3.1.61). Genes: odhB (EXU28_10705, A0A3G2T6J8)
  N(6)-[(R)-dihydrolipoyl]-L-lysyl-[protein] + succinyl-CoA = N(6)-[(R)-S(8)-succinyldihydrolipoyl]-L-lysyl-[protein] + CoA [RHEA:15213]

Pathway: L-lysine degradation via saccharopine pathway (amino-acid degradation) in Acinetobacter wuhouensis.
